Organism: Metarhizium brunneum. Proteins placed by automatic annotation (unreviewed entries).

Sub-pathway: L-arginine from L-ornithine and carbamoyl phosphate
Step 3 of 3: argininosuccinate lyase (EC 4.3.2.1). Genes: G6M90_00g076820 (A0A7D5YVZ7), G6M90_00g009150 (A0A7D5Z3Z6)
  2-(N(omega)-L-arginino)succinate = fumarate + L-arginine [RHEA:24020]

Sub-pathway: N(2)-acetyl-L-ornithine from L-glutamate
Step 1 of 4: amino-acid N-acetyltransferase (EC 2.3.1.1); glutamate N-acetyltransferase (EC 2.3.1.35). Genes: ArgJ (G6M90_00g061980, A0A7D5YTK8)
  L-glutamate + acetyl-CoA = N-acetyl-L-glutamate + CoA + H(+) [RHEA:24292]
  N(2)-acetyl-L-ornithine + L-glutamate = N-acetyl-L-glutamate + L-ornithine [RHEA:15349]
Step 2 of 4: acetylglutamate kinase (EC 2.7.2.8). Genes: arg-6_1 (G6M90_00g056180, A0A7D5UY55), arg-6_2 (G6M90_00g061260, A0A7D5Z2Q9)
  N-acetyl-L-glutamate + ATP = N-acetyl-L-glutamyl 5-phosphate + ADP [RHEA:14629]

Not placed at a step:
Member. Genes: mcm3 (G6M90_00g007810, A0A7D5Z2C8)
  ATP + H2O = ADP + phosphate + H(+) [RHEA:13065]
Other members. Genes: arg-6_0 (G6M90_00g020600, A0A7D5URM8), arg-8 (G6M90_00g033360, A0A7D5UUJ5), ASS1 (G6M90_00g058970, A0A7D5UYH9), arg-6_3 (G6M90_00g083300, A0A7D5YU12), ARG1 (G6M90_00g032430, A0A7D5YUW4)

Pathway: L-arginine biosynthesis (amino-acid biosynthesis) in Metarhizium brunneum.
